One subsystem of EMBL GEMs Halobacteriovorax marinus SJ, a genome-scale metabolic model of Halobacteriovorax marinus SJ: 3 reactions and 1 gene.
The model file names no subsystems; reactions are grouped by the subsystem or pathway that their identifiers have in BiGG, VMH, KEGG or MetaCyc, so a group may be only a fragment of its pathway.

reaction | equation | compartment | EC | gene rule | PMID
Mevalonate kinase  utp | UTP + R Mevalonate -> H+ + UDP + R 5 Phosphomevalonate | cytosol | 2.7.1.36 | - | -
Phosphomevalonate kinase | ATP + R 5 Phosphomevalonate -> ADP + R 5 Diphosphomevalonate | cytosol | 2.7.4.2 | - | -
Diphosphomevalonate decarboxylase | ATP + R 5 Diphosphomevalonate -> ADP + CO2 + Isopentenyl diphosphate + Phosphate | cytosol | 4.1.1.33 | WP_014244120.1 | -

Subsystem: Sterol Biosynthesis